(R)-pantothenate biosynthesis in Tolumonas osonensis

Class: Cofactor biosynthesis. Proteins placed by automatic annotation (unreviewed entries).

Sub-pathway: (R)-pantoate from 3-methyl-2-oxobutanoate
Step 1 of 2: 3-methyl-2-oxobutanoate hydroxymethyltransferase (EC 2.1.2.11). Genes: panB (HNR75_001431, A0A841GJM3), panB (HNR75_002065, A0A841GLG4)
  (6R)-5,10-methylene-5,6,7,8-tetrahydrofolate + 3-methyl-2-oxobutanoate + H2O = 2-dehydropantoate + (6S)-5,6,7,8-tetrahydrofolate [RHEA:11824]
Step 2 of 2: 2-dehydropantoate 2-reductase (EC 1.1.1.169). Genes: HNR75_000040 (A0A841GFQ9)
  (R)-pantoate + NADP(+) = 2-dehydropantoate + NADPH + H(+) [RHEA:16233]

Sub-pathway: beta-alanine from L-aspartate
Step 1 of 1: aspartate 1-decarboxylase (EC 4.1.1.11). Genes: panD (HNR75_001433, A0A841GD43)
  L-aspartate + H(+) = beta-alanine + CO2 [RHEA:19497]

Sub-pathway: (R)-pantothenate from (R)-pantoate and beta-alanine
Step 1 of 1: pantoate--beta-alanine ligase (AMP-forming) (EC 6.3.2.1). Genes: panC (HNR75_001432, A0A841GFU2)
  (R)-pantoate + beta-alanine + ATP = (R)-pantothenate + AMP + diphosphate + H(+) [RHEA:10912]
